AGORA2 Clostridium innocuum I46: Glycerophospholipid metabolism (part 2 of 2)
Organism: Clostridium innocuum I46
147 reactions and 21 genes.

77. isotetradecanoyl-1-acylglycerol-3-phosphate O-acyltransferase, EC 2.3.1.51
   1-isotetradecanoyl-sn-glycerol 3-phosphate (12-methyl-tridecanoyl, iso-C14) + fa1coa,Iso-C14:0 CoA Isotetradecanoyl-CoA -> CoA + H+ + 1,2-diisotetradecanoyl-sn-glycerol 3-phosphate (12-methyl-tridecanoyl, iso-C14)  (cytosol)
   Genes: Clostridium_innocuum_I46__.RAST.CDS.4872
   MetaNetX MNXR28673

78. isotetradecanoyl-phosphatidate cytidylyltransferase, EC 2.7.7.41
   CTP + H+ + 1,2-diisotetradecanoyl-sn-glycerol 3-phosphate (12-methyl-tridecanoyl, iso-C14) -> CDP-1,2-diisotetradecanoylglycerol (12-methyl-tridecanoyl, iso-C14) + Diphosphate  (cytosol)
   Genes: Clostridium_innocuum_I46__.RAST.CDS.1183
   MetaNetX MNXR80503

79. isotetradecanoyl-CDPdiacylglycerolsn-glycerol-3-phosphate 3-phosphatidyltransferase, EC 2.7.8.5
   CDP-1,2-diisotetradecanoylglycerol (12-methyl-tridecanoyl, iso-C14) + Glycerol 3-phosphate -> CMP + H+ + Phosphatidylglycerophosphate (12-methyltridecanoyl, iso-C14)  (cytosol)
   Genes: Clostridium_innocuum_I46__.RAST.CDS.4399 or Clostridium_innocuum_I46__.RAST.CDS.1239
   MetaNetX MNXR28718

80. isopentadecanoyl-glycerol-3-phosphate O-acyltransferase, EC 2.3.1.15
   Glycerol 3-phosphate + H+ + fa3coa,Iso-C15:0 CoA Isopentadecanoyl-CoA -> 1-isopentadecanoyl-sn-glycerol 3-phosphate (13-methyl-tetradecanoyl, iso-C15) + CoA  (cytosol)
   Genes: Clostridium_innocuum_I46__.RAST.CDS.718 and unknown gene
   MetaNetX MNXR28665

81. isopentadecanoyl-1-acylglycerol-3-phosphate O-acyltransferase, EC 2.3.1.51
   1-isopentadecanoyl-sn-glycerol 3-phosphate (13-methyl-tetradecanoyl, iso-C15) + fa3coa,Iso-C15:0 CoA Isopentadecanoyl-CoA -> CoA + H+ + 1,2-diisopentadecanoyl-sn-glycerol 3-phosphate (13-methyl-tetradecanoyl, iso-C15)  (cytosol)
   Genes: Clostridium_innocuum_I46__.RAST.CDS.4872
   MetaNetX MNXR28674

82. isopentadecanoyl-phosphatidate cytidylyltransferase, EC 2.7.7.41
   CTP + H+ + 1,2-diisopentadecanoyl-sn-glycerol 3-phosphate (13-methyl-tetradecanoyl, iso-C15) -> CDP-1,2-diisopentadecanoylglycerol (13-methyl-tetradecanoyl, iso-C15) + Diphosphate  (cytosol)
   Genes: Clostridium_innocuum_I46__.RAST.CDS.1183
   MetaNetX MNXR80504

83. isopentadecanoyl-CDPdiacylglycerolsn-glycerol-3-phosphate 3-phosphatidyltransferase, EC 2.7.8.5
   CDP-1,2-diisopentadecanoylglycerol (13-methyl-tetradecanoyl, iso-C15) + Glycerol 3-phosphate -> CMP + H+ + Phosphatidylglycerophosphate (13-methyltetradecanoyl, iso-C15)  (cytosol)
   Genes: Clostridium_innocuum_I46__.RAST.CDS.1239 or Clostridium_innocuum_I46__.RAST.CDS.4399
   MetaNetX MNXR28719

84. isohexadecanoyl-glycerol-3-phosphate O-acyltransferase, EC 2.3.1.15
   Glycerol 3-phosphate + H+ + fa6coa,Iso-C16:0 CoA Isohexadecanoyl-CoA -> 1-isohexadecanoyl-sn-glycerol 3-phosphate (14-methyl-pentadecanoyl, iso-C16) + CoA  (cytosol)
   Genes: Clostridium_innocuum_I46__.RAST.CDS.718 and unknown gene
   MetaNetX MNXR28667

85. isohexadecanoyl-1-acylglycerol-3-phosphate O-acyltransferase, EC 2.3.1.51
   1-isohexadecanoyl-sn-glycerol 3-phosphate (14-methyl-pentadecanoyl, iso-C16) + fa6coa,Iso-C16:0 CoA Isohexadecanoyl-CoA -> CoA + H+ + 1,2-diisohexadecanoyl-sn-glycerol 3-phosphate (14-methyl-pentadecanoyl, iso-C16)  (cytosol)
   Genes: Clostridium_innocuum_I46__.RAST.CDS.4872
   MetaNetX MNXR28676

86. isohexadecanoyl-phosphatidate cytidylyltransferase, EC 2.7.7.41
   CTP + H+ + 1,2-diisohexadecanoyl-sn-glycerol 3-phosphate (14-methyl-pentadecanoyl, iso-C16) -> CDP-1,2-diisohexadecanoylglycerol (14-methyl-pentadecanoyl, iso-C16) + Diphosphate  (cytosol)
   Genes: Clostridium_innocuum_I46__.RAST.CDS.1183
   MetaNetX MNXR80506

87. isohexadecanoyl-CDPdiacylglycerolsn-glycerol-3-phosphate 3-phosphatidyltransferase, EC 2.7.8.5
   CDP-1,2-diisohexadecanoylglycerol (14-methyl-pentadecanoyl, iso-C16) + Glycerol 3-phosphate -> CMP + H+ + Phosphatidylglycerophosphate (14-methylpentadecanoyl, iso-C16)  (cytosol)
   Genes: Clostridium_innocuum_I46__.RAST.CDS.1239 or Clostridium_innocuum_I46__.RAST.CDS.4399
   MetaNetX MNXR28721

88. isoheptadecanoyl-glycerol-3-phosphate O-acyltransferase, EC 2.3.1.15
   Glycerol 3-phosphate + fa11coa, Iso-C17:0 CoA Isoheptadecanoyl-CoA -> 1-isoheptadecanoyl-sn-glycerol 3-phosphate (15-methyl-hexadecanoyl, iso-C17) + CoA  (cytosol)
   Genes: unknown gene and Clostridium_innocuum_I46__.RAST.CDS.718
   MetaNetX MNXR28662

89. isoheptadecanoyl-1-acylglycerol-3-phosphate O-acyltransferase, EC 2.3.1.51
   1-isoheptadecanoyl-sn-glycerol 3-phosphate (15-methyl-hexadecanoyl, iso-C17) + fa11coa, Iso-C17:0 CoA Isoheptadecanoyl-CoA -> CoA + 1,2-diisoheptadecanoyl-sn-glycerol 3-phosphate (15-methyl-hexadecanoyl, iso-C17)  (cytosol)
   Genes: Clostridium_innocuum_I46__.RAST.CDS.4872
   MetaNetX MNXR28672

90. isoheptadecanoyl-phosphatidate cytidylyltransferase, EC 2.7.7.41
   CTP + H+ + 1,2-diisoheptadecanoyl-sn-glycerol 3-phosphate (15-methyl-hexadecanoyl, iso-C17) -> CDP-1,2-diisoheptadecanoylglycerol (15-methyl-hexadecanoyl, iso-C17) + Diphosphate  (cytosol)
   Genes: Clostridium_innocuum_I46__.RAST.CDS.1183
   MetaNetX MNXR80501

91. isoheptadecanoyl-CDPdiacylglycerolsn-glycerol-3-phosphate 3-phosphatidyltransferase, EC 2.7.8.5
   CDP-1,2-diisoheptadecanoylglycerol (15-methyl-hexadecanoyl, iso-C17) + Glycerol 3-phosphate -> CMP + H+ + Phosphatidylglycerophosphate (15-methyl-hexadecanoyl, iso-C17)  (cytosol)
   Genes: Clostridium_innocuum_I46__.RAST.CDS.4399 or Clostridium_innocuum_I46__.RAST.CDS.1239
   MetaNetX MNXR28716

92. isoheptadecanoyl-Phosphatidylglycerophosphate phosphohydrolase, EC 3.1.3.27
   H2O + Phosphatidylglycerophosphate (15-methyl-hexadecanoyl, iso-C17) -> Phosphatidylglycerol (15-methyl-hexadecanoyl, iso-C17) + phosphate  (cytosol)
   MetaNetX MNXR28722

93. isoheptadecanoyl-CDPdiacylglycerol-serine O-phosphatidyltransferase, EC 2.7.8.8
   CDP-1,2-diisoheptadecanoylglycerol (15-methyl-hexadecanoyl, iso-C17) + L-serine -> CMP + H+ + Phosphatidylserine (15-methyl-hexadecanoyl, iso-C17)  (cytosol)
   MetaNetX MNXR28683

94. isoheptadecanoyl-phosphatidylserine decarboxylase, EC 4.1.1.65
   H+ + Phosphatidylserine (15-methyl-hexadecanoyl, iso-C17) -> CO2 + Phosphatidylethanolamine (15-methyl-hexadecanoyl, iso-C17)  (cytosol)
   MetaNetX MNXR28689

95. glycerol-3-phosphate cytidylyltransferase, EC 2.7.7.39
   CTP + Glycerol 3-phosphate + H+ -> CDPglycerol + Diphosphate  (cytosol)
   Genes: Clostridium_innocuum_I46__.RAST.CDS.4071
   MetaNetX MNXR99874

96. glycerol-3-phosphate dehydrogenase (NADP), EC 1.1.1.94
   Glycerol 3-phosphate + NADP+ -> Dihydroxyacetone phosphate + H+ + NADPH  (cytosol)
   Genes: Clostridium_innocuum_I46__.RAST.CDS.4066 or Clostridium_innocuum_I46__.RAST.CDS.1047
   Rhea 11099; KEGG R00844; MetaNetX MNXR99877

97. Phosphatidylserine syntase (n-C18:0), EC 2.7.8.8
   CDP-1,2-dioctadecanoylglycerol + L-serine -> CMP + H+ + phosphatidylserine (dioctadecanoyl, n-C18:0)  (cytosol)
   MetaNetX MNXR69817

98. Phosphatidylserine decarboxylase (n-C18:0), EC 4.1.1.65
   H+ + phosphatidylserine (dioctadecanoyl, n-C18:0) -> CO2 + phosphatidylethanolamine (dioctadecanoyl, n-C18:0)  (cytosol)
   MetaNetX MNXR69806

99. apolipoprotein N acyl transferase, EC 2.3.1.-
   Acetyl-CoA + H2O + 2,3,4,5-Tetrahydrodipicolinate <-> N Acetyl L 2 amino 6 oxopimelate + CoA  (cytosol)
   Genes: Clostridium_innocuum_I46__.RAST.CDS.3050
   MetaNetX MNXR7835

100. diacylglycerol kinase (n-C12:0), EC 2.7.1.107
   1,2-Diacyl-sn-glycerol (didodecanoyl, n-C12:0) + ATP -> ADP + H+ + 1,2-didodecanoyl-sn-glycerol 3-phosphate  (cytosol)
   Genes: Clostridium_innocuum_I46__.RAST.CDS.1016
   MetaNetX MNXR94179

101. diacylglycerol kinase (n-C14:0), EC 2.7.1.107
   1,2-Diacyl-sn-glycerol (ditetradecanoyl, n-C14:0) + ATP -> ADP + H+ + 1,2-ditetradecanoyl-sn-glycerol 3-phosphate  (cytosol)
   Genes: Clostridium_innocuum_I46__.RAST.CDS.1016
   MetaNetX MNXR94180

102. diacylglycerol kinase (n-C14:1), EC 2.7.1.107
   1,2-Diacyl-sn-glycerol (ditetradec-7-enoyl, n-C14:1) + ATP -> ADP + H+ + 1,2-ditetradec-7-enoyl-sn-glycerol 3-phosphate  (cytosol)
   Genes: Clostridium_innocuum_I46__.RAST.CDS.1016
   MetaNetX MNXR94181

103. diacylglycerol kinase (n-C16:0), EC 2.7.1.107
   1,2-Diacyl-sn-glycerol (dihexadecanoyl, n-C16:0) + ATP -> ADP + H+ + 1,2-dihexadecanoyl-sn-glycerol 3-phosphate  (cytosol)
   Genes: Clostridium_innocuum_I46__.RAST.CDS.1016
   MetaNetX MNXR82117

104. diacylglycerol kinase (n-C16:1), EC 2.7.1.107
   1,2-Diacyl-sn-glycerol (dihexadec-9-enoyl, n-C16:1) + ATP -> ADP + H+ + 1,2-dihexadec-9-enoyl-sn-glycerol 3-phosphate  (cytosol)
   Genes: Clostridium_innocuum_I46__.RAST.CDS.1016
   MetaNetX MNXR94182

105. diacylglycerol kinase (n-C18:0), EC 2.7.1.107
   1,2-Diacyl-sn-glycerol (dioctadecanoyl, n-C18:0) + ATP -> ADP + H+ + 1,2-dioctadecanoyl-sn-glycerol 3-phosphate  (cytosol)
   Genes: Clostridium_innocuum_I46__.RAST.CDS.1016
   MetaNetX MNXR94183

106. diacylglycerol kinase (n-C18:1), EC 2.7.1.107
   1,2-Diacyl-sn-glycerol (dioctadec-11-enoyl, n-C18:1) + ATP -> ADP + H+ + 1,2-dioctadec-11-enoyl-sn-glycerol 3-phosphate  (cytosol)
   Genes: Clostridium_innocuum_I46__.RAST.CDS.1016
   MetaNetX MNXR94184

107. anteisoheptadecanoyl-Diacylglycerol kinase, EC 2.7.1.107
   1,2-Dianteisoheptadecanoyl-sn-glycerol + ATP -> ADP + H+ + 1,2-dianteisoheptadecanoyl-sn-glycerol 3-phosphate (14-methyl-hexadecanoyl, anteiso-C17)  (cytosol)
   Genes: Clostridium_innocuum_I46__.RAST.CDS.1016
   MetaNetX MNXR28711

108. anteisopentadecanoyl-Diacylglycerol kinase, EC 2.7.1.107
   1,2-Dianteisopentadecanoyl-sn-glycerol + ATP -> ADP + H+ + 1,2-dianteisopentadecanoyl-sn-glycerol 3-phosphate (12-methyl-tetradecanoyl, anteiso-C15)  (cytosol)
   Genes: Clostridium_innocuum_I46__.RAST.CDS.1016
   MetaNetX MNXR28714

109. isoheptadecanoyl-Diacylglycerol kinase, EC 2.7.1.107
   1,2-Diisoheptadecanoyl-sn-glycerol + ATP -> ADP + H+ + 1,2-diisoheptadecanoyl-sn-glycerol 3-phosphate (15-methyl-hexadecanoyl, iso-C17)  (cytosol)
   Genes: Clostridium_innocuum_I46__.RAST.CDS.1016
   MetaNetX MNXR28710

110. isohexadecanoyl-Diacylglycerol kinase, EC 2.7.1.107
   1,2-Diisohexadecanoyl-sn-glycerol + ATP -> ADP + H+ + 1,2-diisohexadecanoyl-sn-glycerol 3-phosphate (14-methyl-pentadecanoyl, iso-C16)  (cytosol)
   Genes: Clostridium_innocuum_I46__.RAST.CDS.1016
   MetaNetX MNXR28715

111. isopentadecanoyl-Diacylglycerol kinase, EC 2.7.1.107
   1,2-Diisopentadecanoyl-sn-glycerol + ATP -> ADP + H+ + 1,2-diisopentadecanoyl-sn-glycerol 3-phosphate (13-methyl-tetradecanoyl, iso-C15)  (cytosol)
   Genes: Clostridium_innocuum_I46__.RAST.CDS.1016
   MetaNetX MNXR28713

112. isotetradecanoyl-Diacylglycerol kinase, EC 2.7.1.107
   1,2-Diisotetradecanoyl-sn-glycerol + ATP -> ADP + H+ + 1,2-diisotetradecanoyl-sn-glycerol 3-phosphate (12-methyl-tridecanoyl, iso-C14)  (cytosol)
   Genes: Clostridium_innocuum_I46__.RAST.CDS.1016
   MetaNetX MNXR28712

113. Lysophospholipase L1 (2-acylglycerophosphoethanolamine, n-C12:0), EC 3.1.1.5
   1-Acyl-sn-glycero-3-phosphoethanolamine (n-C12:0) + H2O -> laurate + sn-Glycero-3-phosphoethanolamine + H+  (cytosol)
   Genes: Clostridium_innocuum_I46__.RAST.CDS.692 or Clostridium_innocuum_I46__.RAST.CDS.1641
   MetaNetX MNXR94194

114. Lysophospholipase L1 (2-acylglycerophosphoethanolamine, n-C14:0), EC 3.1.1.5
   1-Acyl-sn-glycero-3-phosphoethanolamine (n-C14:0) + H2O -> sn-Glycero-3-phosphoethanolamine + H+ + tetradecanoate (n-C14:0)  (cytosol)
   Genes: Clostridium_innocuum_I46__.RAST.CDS.692 or Clostridium_innocuum_I46__.RAST.CDS.1641
   MetaNetX MNXR3277

115. Lysophospholipase L1 (2-acylglycerophosphoethanolamine, n-C14:1), EC 3.1.1.5
   1-Acyl-sn-glycero-3-phosphoethanolamine (n-C14:1) + H2O -> sn-Glycero-3-phosphoethanolamine + H+ + tetradecenoate (n-C14:1)  (cytosol)
   Genes: Clostridium_innocuum_I46__.RAST.CDS.692 or Clostridium_innocuum_I46__.RAST.CDS.1641
   MetaNetX MNXR94195

116. Lysophospholipase L1 (2-acylglycerophosphoethanolamine, n-C16:0), EC 3.1.1.5
   1-Acyl-sn-glycero-3-phosphoethanolamine (n-C16:0) + H2O -> sn-Glycero-3-phosphoethanolamine + H+ + Hexadecanoate (n-C16:0)  (cytosol)
   Genes: Clostridium_innocuum_I46__.RAST.CDS.1641 or Clostridium_innocuum_I46__.RAST.CDS.692
   MetaNetX MNXR3279

117. Lysophospholipase L1 (2-acylglycerophosphoethanolamine, n-C16:1), EC 3.1.1.5
   1-Acyl-sn-glycero-3-phosphoethanolamine (n-C16:1) + H2O -> sn-Glycero-3-phosphoethanolamine + H+ + Hexadecenoate (n-C16:1)  (cytosol)
   Genes: Clostridium_innocuum_I46__.RAST.CDS.1641 or Clostridium_innocuum_I46__.RAST.CDS.692
   MetaNetX MNXR94196

118. Lysophospholipase L1 (2-acylglycerophosphoethanolamine, n-C18:0), EC 3.1.1.5
   1-Acyl-sn-glycero-3-phosphoethanolamine (n-C18:0) + H2O -> sn-Glycero-3-phosphoethanolamine + H+ + octadecanoate (n-C18:0)  (cytosol)
   Genes: Clostridium_innocuum_I46__.RAST.CDS.692 or Clostridium_innocuum_I46__.RAST.CDS.1641
   MetaNetX MNXR80382

119. Lysophospholipase L1 (2-acylglycerophosphoethanolamine, n-C18:1), EC 3.1.1.5
   1-Acyl-sn-glycero-3-phosphoethanolamine (n-C18:1) + H2O -> sn-Glycero-3-phosphoethanolamine + H+ + octadecenoate (n-C18:1)  (cytosol)
   Genes: Clostridium_innocuum_I46__.RAST.CDS.692 or Clostridium_innocuum_I46__.RAST.CDS.1641
   MetaNetX MNXR80383

120. Lysophospholipase L1 (2-acylglycerophosphoglycerol, n-C12:0), EC 3.1.1.5
   1-Acyl-sn-glycero-3-phosphoglycerol (n-C12:0) + H2O -> laurate + Glycerophosphoglycerol + H+  (cytosol)
   Genes: Clostridium_innocuum_I46__.RAST.CDS.1641 or Clostridium_innocuum_I46__.RAST.CDS.692
   MetaNetX MNXR94197

121. Lysophospholipase L1 (2-acylglycerophosphoglycerol, n-C14:0), EC 3.1.1.5
   1-Acyl-sn-glycero-3-phosphoglycerol (n-C14:0) + H2O -> Glycerophosphoglycerol + H+ + tetradecanoate (n-C14:0)  (cytosol)
   Genes: Clostridium_innocuum_I46__.RAST.CDS.1641 or Clostridium_innocuum_I46__.RAST.CDS.692
   MetaNetX MNXR94198

122. Lysophospholipase L1 (2-acylglycerophosphoglycerol, n-C14:1), EC 3.1.1.5
   1-Acyl-sn-glycero-3-phosphoglycerol (n-C14:1) + H2O -> Glycerophosphoglycerol + H+ + tetradecenoate (n-C14:1)  (cytosol)
   Genes: Clostridium_innocuum_I46__.RAST.CDS.692 or Clostridium_innocuum_I46__.RAST.CDS.1641
   MetaNetX MNXR94199

123. Lysophospholipase L1 (2-acylglycerophosphoglycerol, n-C16:0), EC 3.1.1.5
   1-Acyl-sn-glycero-3-phosphoglycerol (n-C16:0) + H2O -> Glycerophosphoglycerol + H+ + Hexadecanoate (n-C16:0)  (cytosol)
   Genes: Clostridium_innocuum_I46__.RAST.CDS.692 or Clostridium_innocuum_I46__.RAST.CDS.1641
   MetaNetX MNXR94200

124. Lysophospholipase L1 (2-acylglycerophosphoglycerol, n-C16:1), EC 3.1.1.5
   1-Acyl-sn-glycero-3-phosphoglycerol (n-C16:1) + H2O -> Glycerophosphoglycerol + H+ + Hexadecenoate (n-C16:1)  (cytosol)
   Genes: Clostridium_innocuum_I46__.RAST.CDS.692 or Clostridium_innocuum_I46__.RAST.CDS.1641
   MetaNetX MNXR94201

125. Lysophospholipase L1 (2-acylglycerophosphoglycerol, n-C18:0), EC 3.1.1.5
   1-Acyl-sn-glycero-3-phosphoglycerol (n-C18:0) + H2O -> Glycerophosphoglycerol + H+ + octadecanoate (n-C18:0)  (cytosol)
   Genes: Clostridium_innocuum_I46__.RAST.CDS.1641 or Clostridium_innocuum_I46__.RAST.CDS.692
   MetaNetX MNXR94202

126. Lysophospholipase L1 (2-acylglycerophosphoglycerol, n-C18:1), EC 3.1.1.5
   1-Acyl-sn-glycero-3-phosphoglycerol (n-C18:1) + H2O -> Glycerophosphoglycerol + H+ + octadecenoate (n-C18:1)  (cytosol)
   Genes: Clostridium_innocuum_I46__.RAST.CDS.692 or Clostridium_innocuum_I46__.RAST.CDS.1641
   MetaNetX MNXR69346

127. Lysophospholipase L2 (2-acylglycerophosphotidate, n-C12:0), EC 3.1.1.5
   2-dodecanoyl-sn-glycerol 3-phosphate + H2O -> laurate + Glycerol 3-phosphate + 2 H+  (cytosol)
   Genes: Clostridium_innocuum_I46__.RAST.CDS.692 or Clostridium_innocuum_I46__.RAST.CDS.1641
   MetaNetX MNXR69347

128. Lysophospholipase L2 (2-acylglycerophosphotidate, n-C14:0), EC 3.1.1.5
   2-tetradecanoyl-sn-glycerol 3-phosphate + H2O -> Glycerol 3-phosphate + 2 H+ + tetradecanoate (n-C14:0)  (cytosol)
   Genes: Clostridium_innocuum_I46__.RAST.CDS.692 or Clostridium_innocuum_I46__.RAST.CDS.1641
   MetaNetX MNXR69348

129. Lysophospholipase L2 (2-acylglycerophosphotidate, n-C14:1), EC 3.1.1.5
   2-tetradec-7-enoyl-sn-glycerol 3-phosphate + H2O -> Glycerol 3-phosphate + 2 H+ + tetradecenoate (n-C14:1)  (cytosol)
   Genes: Clostridium_innocuum_I46__.RAST.CDS.692 or Clostridium_innocuum_I46__.RAST.CDS.1641
   MetaNetX MNXR69349

130. Lysophospholipase L2 (2-acylglycerophosphotidate, n-C16:0), EC 3.1.1.5
   2-hexadecanoyl-sn-glycerol 3-phosphate + H2O -> Glycerol 3-phosphate + 2 H+ + Hexadecanoate (n-C16:0)  (cytosol)
   Genes: Clostridium_innocuum_I46__.RAST.CDS.1641 or Clostridium_innocuum_I46__.RAST.CDS.692
   MetaNetX MNXR83224

131. Lysophospholipase L2 (2-acylglycerophosphotidate, n-C16:1), EC 3.1.1.5
   2-hexadec-9-enoyl-sn-glycerol 3-phosphate + H2O -> Glycerol 3-phosphate + 2 H+ + Hexadecenoate (n-C16:1)  (cytosol)
   Genes: Clostridium_innocuum_I46__.RAST.CDS.1641 or Clostridium_innocuum_I46__.RAST.CDS.692
   MetaNetX MNXR80385

132. Lysophospholipase L2 (2-acylglycerophosphotidate, n-C18:0), EC 3.1.1.5
   2-octadecanoyl-sn-glycerol 3-phosphate + H2O -> Glycerol 3-phosphate + 2 H+ + octadecanoate (n-C18:0)  (cytosol)
   Genes: Clostridium_innocuum_I46__.RAST.CDS.1641 or Clostridium_innocuum_I46__.RAST.CDS.692
   MetaNetX MNXR83225

133. Lysophospholipase L2 (2-acylglycerophosphotidate, n-C18:1), EC 3.1.1.5
   2-octadec-11-enoyl-sn-glycerol 3-phosphate + H2O -> Glycerol 3-phosphate + 2 H+ + octadecenoate (n-C18:1)  (cytosol)
   Genes: Clostridium_innocuum_I46__.RAST.CDS.1641 or Clostridium_innocuum_I46__.RAST.CDS.692
   MetaNetX MNXR69352

134. Lysophospholipase L2 (2-acylglycerophosphoethanolamine, n-C12:0), EC 3.1.1.5
   2-Acyl-sn-glycero-3-phosphoethanolamine (n-C12:0) + H2O -> laurate + sn-Glycero-3-phosphoethanolamine + H+  (cytosol)
   Genes: Clostridium_innocuum_I46__.RAST.CDS.692 or Clostridium_innocuum_I46__.RAST.CDS.1641
   MetaNetX MNXR94217

135. Lysophospholipase L2 (2-acylglycerophosphoethanolamine, n-C14:0), EC 3.1.1.5
   2-Acyl-sn-glycero-3-phosphoethanolamine (n-C14:0) + H2O -> sn-Glycero-3-phosphoethanolamine + H+ + tetradecanoate (n-C14:0)  (cytosol)
   Genes: Clostridium_innocuum_I46__.RAST.CDS.1641 or Clostridium_innocuum_I46__.RAST.CDS.692
   MetaNetX MNXR3312

136. Lysophospholipase L2 (2-acylglycerophosphoethanolamine, n-C14:1), EC 3.1.1.5
   2-Acyl-sn-glycero-3-phosphoethanolamine (n-C14:1) + H2O -> sn-Glycero-3-phosphoethanolamine + H+ + tetradecenoate (n-C14:1)  (cytosol)
   Genes: Clostridium_innocuum_I46__.RAST.CDS.1641 or Clostridium_innocuum_I46__.RAST.CDS.692
   MetaNetX MNXR94218

137. Lysophospholipase L2 (2-acylglycerophosphoethanolamine, n-C16:0), EC 3.1.1.5
   2-Acyl-sn-glycero-3-phosphoethanolamine (n-C16:0) + H2O -> sn-Glycero-3-phosphoethanolamine + H+ + Hexadecanoate (n-C16:0)  (cytosol)
   Genes: Clostridium_innocuum_I46__.RAST.CDS.692 or Clostridium_innocuum_I46__.RAST.CDS.1641
   MetaNetX MNXR69370

138. Lysophospholipase L2 (2-acylglycerophosphoethanolamine, n-C16:1), EC 3.1.1.5
   2-Acyl-sn-glycero-3-phosphoethanolamine (n-C16:1) + H2O -> sn-Glycero-3-phosphoethanolamine + H+ + Hexadecenoate (n-C16:1)  (cytosol)
   Genes: Clostridium_innocuum_I46__.RAST.CDS.1641 or Clostridium_innocuum_I46__.RAST.CDS.692
   MetaNetX MNXR94219

139. Lysophospholipase L2 (2-acylglycerophosphoethanolamine, n-C18:0), EC 3.1.1.5
   2-Acyl-sn-glycero-3-phosphoethanolamine (n-C18:0) + H2O -> sn-Glycero-3-phosphoethanolamine + H+ + octadecanoate (n-C18:0)  (cytosol)
   Genes: Clostridium_innocuum_I46__.RAST.CDS.692 or Clostridium_innocuum_I46__.RAST.CDS.1641
   MetaNetX MNXR69371

140. Lysophospholipase L2 (2-acylglycerophosphoethanolamine, n-C18:1), EC 3.1.1.5
   2-Acyl-sn-glycero-3-phosphoethanolamine (n-C18:1) + H2O -> sn-Glycero-3-phosphoethanolamine + H+ + octadecenoate (n-C18:1)  (cytosol)
   Genes: Clostridium_innocuum_I46__.RAST.CDS.1641 or Clostridium_innocuum_I46__.RAST.CDS.692
   MetaNetX MNXR94220

141. Lysophospholipase L2 (2-acylglycerophosphoglycerol, n-C12:0), EC 3.1.1.5
   2-Acyl-sn-glycero-3-phosphoglycerol (n-C12:0) + H2O -> laurate + Glycerophosphoglycerol + H+  (cytosol)
   Genes: Clostridium_innocuum_I46__.RAST.CDS.692 or Clostridium_innocuum_I46__.RAST.CDS.1641
   MetaNetX MNXR94221

142. Lysophospholipase L2 (2-acylglycerophosphoglycerol, n-C14:0), EC 3.1.1.5
   2-Acyl-sn-glycero-3-phosphoglycerol (n-C14:0) + H2O -> Glycerophosphoglycerol + H+ + tetradecanoate (n-C14:0)  (cytosol)
   Genes: Clostridium_innocuum_I46__.RAST.CDS.1641 or Clostridium_innocuum_I46__.RAST.CDS.692
   MetaNetX MNXR94222

143. Lysophospholipase L2 (2-acylglycerophosphoglycerol, n-C14:1), EC 3.1.1.5
   2-Acyl-sn-glycero-3-phosphoglycerol (n-C14:1) + H2O -> Glycerophosphoglycerol + H+ + tetradecenoate (n-C14:1)  (cytosol)
   Genes: Clostridium_innocuum_I46__.RAST.CDS.1641 or Clostridium_innocuum_I46__.RAST.CDS.692
   MetaNetX MNXR94223

144. Lysophospholipase L2 (2-acylglycerophosphoglycerol, n-C16:0), EC 3.1.1.5
   2-Acyl-sn-glycero-3-phosphoglycerol (n-C16:0) + H2O -> Glycerophosphoglycerol + H+ + Hexadecanoate (n-C16:0)  (cytosol)
   Genes: Clostridium_innocuum_I46__.RAST.CDS.692 or Clostridium_innocuum_I46__.RAST.CDS.1641
   MetaNetX MNXR94224

145. Lysophospholipase L2 (2-acylglycerophosphoglycerol, n-C16:1), EC 3.1.1.5
   2-Acyl-sn-glycero-3-phosphoglycerol (n-C16:1) + H2O -> Glycerophosphoglycerol + H+ + Hexadecenoate (n-C16:1)  (cytosol)
   Genes: Clostridium_innocuum_I46__.RAST.CDS.692 or Clostridium_innocuum_I46__.RAST.CDS.1641
   MetaNetX MNXR94225

146. Lysophospholipase L2 (2-acylglycerophosphoglycerol, n-C18:0), EC 3.1.1.5
   2-Acyl-sn-glycero-3-phosphoglycerol (n-C18:0) + H2O -> Glycerophosphoglycerol + H+ + octadecanoate (n-C18:0)  (cytosol)
   Genes: Clostridium_innocuum_I46__.RAST.CDS.692 or Clostridium_innocuum_I46__.RAST.CDS.1641
   MetaNetX MNXR94226

147. Lysophospholipase L2 (2-acylglycerophosphoglycerol, n-C18:1), EC 3.1.1.5
   2-Acyl-sn-glycero-3-phosphoglycerol (n-C18:1) + H2O -> Glycerophosphoglycerol + H+ + octadecenoate (n-C18:1)  (cytosol)
   Genes: Clostridium_innocuum_I46__.RAST.CDS.692 or Clostridium_innocuum_I46__.RAST.CDS.1641
   MetaNetX MNXR94227